Streptomycin biosynthesis - Halioglobus sp. Uisw_031
KEGG pathway haui00521
Organism: Halioglobus sp. Uisw_031 (Prokaryotes > Bacteria > other Gammaproteobacteria > Halioglobus)
Derived from the reference map by orthology, which does not show that the pathway is active here.
Only part of this genome's gene assignments is listed here.
Class: Metabolism > Biosynthesis of other secondary metabolites

## Reactions
- 1D-myo-Inositol 3-phosphate => myo-Inositol. 1D-myo-Inositol 3-phosphate + H2O <=> myo-Inositol + Orthophosphate (R01187, EC 3.1.3.25). Catalysed by myo-inositol-1(or 4)-monophosphatase: ABXT62_11215.
